Gluconeogenesis in Actinocatenispora rupis

Class: Carbohydrate biosynthesis. Proteins placed by automatic annotation (unreviewed entries).

Member: fructose-bisphosphatase (EC 3.1.3.11). Genes: glpX (Aru02nite_13340, A0A8J3NB62)
  beta-D-fructose 1,6-bisphosphate + H2O = beta-D-fructose 6-phosphate + phosphate [RHEA:11064]
Member: glucose-6-phosphate isomerase (EC 5.3.1.9). Genes: pgi (Aru02nite_56280, A0A8J3JDI4)
  alpha-D-glucose 6-phosphate = beta-D-fructose 6-phosphate [RHEA:11816]
Member: triose-phosphate isomerase (EC 5.3.1.1). Genes: tpiA (Aru02nite_02890, A0A8J3IZS4)
  D-glyceraldehyde 3-phosphate = dihydroxyacetone phosphate [RHEA:18585]
